Erythritol degradation in Salibaculum griseiflavum

Class: Carbohydrate metabolism. Proteins placed by automatic annotation (unreviewed entries).

Member: L-erythrulose-1-phosphate isomerase (EC 5.3.1.33). Genes: tpiA (DFK10_02515, A0A2V1P728)
  L-erythrulose 1-phosphate = D-erythrulose 4-phosphate [RHEA:49588]
